A KEGG organism pathway
Organism: Pseudomonas brassicacearum subsp. brassicacearum NFM421 (Prokaryotes > Bacteria > other Gammaproteobacteria > Pseudomonas)
Derived from the reference map by orthology, which does not show that the pathway is active here.

Reaction sequence 1 (genes listed for only part of it)
Step 1: D-Glucose 1-phosphate => ADP-glucose. Reaction R00948. No gene is listed for this step.
Step 2: ADP-glucose => Amylose. ADP-glucose + Amylose <=> ADP + Amylose (R02421, EC 2.4.1.21). Catalysed by starch synthase: PSEBR_a3006.
Step 3: Amylose <=> Starch (R02110, EC 2.4.1.18). Catalysed by 1,4-alpha-glucan branching enzyme: PSEBR_a1900.
Step 4: Starch => Maltodextrin. Starch + n H2O <=> (n+1) Maltodextrin (R11261, EC 3.2.1.68). Catalysed by isoamylase: PSEBR_a3010.
Step 5: Maltodextrin <=> 1-alpha-D-[(1->4)-alpha-D-Glucosyl](n-1)-alpha-D-glucopyranoside (R01824, EC 5.4.99.15). Catalysed by (1->4)-alpha-D-glucan 1-alpha-D-glucosylmutase: PSEBR_a3009.
Step 6: 1-alpha-D-[(1->4)-alpha-D-Glucosyl](n-1)-alpha-D-glucopyranoside => alpha,alpha-Trehalose. 1-alpha-D-[(1->4)-alpha-D-Glucosyl](n-1)-alpha-D-glucopyranoside + H2O <=> alpha,alpha-Trehalose + Maltodextrin (R11256, EC 3.2.1.141). Catalysed by maltooligosyltrehalose trehalohydrolase: PSEBR_a3007.

Reaction sequence 2
Step 1: Starch => D-Glucose 1-phosphate. Starch + Orthophosphate <=> Amylose + D-Glucose 1-phosphate (R02111, EC 2.4.1.1). Catalysed by glycogen phosphorylase: PSEBR_a366; 4-alpha-glucanotransferase: PSEBR_a3008.
Step 2: D-Glucose 1-phosphate <=> D-Glucose 6-phosphate (R08639, EC 5.4.2.2). Catalysed by phosphoglucomutase: PSEBR_a3020; phosphomannomutase / phosphoglucomutase: PSEBR_a5523.

Further reactions
  D-Glucose 1-phosphate => UDP-glucose. UTP + D-Glucose 1-phosphate <=> Diphosphate + UDP-glucose (R00289, EC 2.7.7.9). Catalysed by UTP--glucose-1-phosphate uridylyltransferase: PSEBR_a3416.
  D-Glucose => D-Glucose 6-phosphate. ATP + D-Glucose <=> ADP + D-Glucose 6-phosphate (R00299, EC 2.7.1.2). Catalysed by glucokinase: PSEBR_a1209.
  alpha,alpha-Trehalose => D-Glucose. alpha,alpha-Trehalose + H2O <=> 2 D-Glucose (R00010, EC 3.2.1.28). Catalysed by alpha,alpha-trehalase: PSEBR_a2379.
  D-Glucose 6-phosphate <=> D-Fructose 6-phosphate (R00771, EC 5.3.1.9). Catalysed by glucose-6-phosphate isomerase: PSEBR_a4819.
  alpha,alpha'-Trehalose 6-phosphate => D-Glucose + D-Glucose 6-phosphate. H2O + alpha,alpha'-Trehalose 6-phosphate <=> D-Glucose + D-Glucose 6-phosphate (R00837, EC 3.2.1.93). Catalysed by trehalose-6-phosphate hydrolase: Alpha (PSEBR_a954).
  alpha,alpha-Trehalose => alpha,alpha'-Trehalose 6-phosphate. alpha,alpha-Trehalose + Protein N(pi)-phospho-L-histidine <=> alpha,alpha'-Trehalose 6-phosphate + Protein histidine (R02780, EC 2.7.1.201). Catalysed by trehalose PTS system EIIBC or EIIBCA component: PSEBR_a953.
  alpha-Maltose 1-phosphate => Amylose. alpha-Maltose 1-phosphate + Amylose(n) <=> Orthophosphate + Amylose(n+2) (R09994, EC 2.4.99.16). Catalysed by starch synthase (maltosyl-transferring): PSEBR_a1898.
  Cellobiose => D-Glucose. Cellobiose + H2O <=> 2 D-Glucose (R00306, EC 3.2.1.21). Catalysed by beta-glucosidase: Beta-glucosidase (PSEBR_a1292).
  Cellodextrin => Cellobiose + D-Glucose. Cellodextrin + (n-2) H2O <=> (n-2) D-Glucose + Cellobiose (R02887, EC 3.2.1.21). Catalysed by beta-glucosidase: Beta-glucosidase.
  Starch <=> Dextrin + Maltose (R02112, EC 3.2.1.1). Catalysed by maltose alpha-D-glucosyltransferase / alpha-amylase: PSEBR_a1899.
  Maltose <=> alpha,alpha-Trehalose (R01557, EC 5.4.99.16). Catalysed by maltose alpha-D-glucosyltransferase / alpha-amylase: PSEBR_a1899.
  Maltose => D-Glucose + Amylose. Amylose + n D-Glucose <=> n Maltose (R05196, EC 2.4.1.25). Catalysed by 4-alpha-glucanotransferase: PSEBR_a3008.
  Maltodextrin => Maltose. Maltodextrin + H2O <=> Maltose (R11262, EC 3.2.1.1). Catalysed by maltose alpha-D-glucosyltransferase / alpha-amylase: PSEBR_a1899.
  Sucrose => D-Glucose + D-Fructose. Sucrose + H2O <=> D-Fructose + D-Glucose (R00801, EC 3.2.1.26). Catalysed by beta-fructofuranosidase: PSEBR_a2364.
  D-Fructose => D-Fructose 6-phosphate. ATP + D-Fructose <=> ADP + D-Fructose 6-phosphate (R00760, EC 2.7.1.4). Catalysed by fructokinase: PSEBR_a2022, PSEBR_a3092.
  Sucrose 6-phosphate => D-Fructose + D-Glucose 6-phosphate. Sucrose 6-phosphate + H2O <=> D-Fructose + D-Glucose 6-phosphate (R03921, EC 3.2.1.26). Catalysed by beta-fructofuranosidase: PSEBR_a2364.
  Sucrose => Levan + D-Glucose. D-Glucose + Levan <=> Sucrose + Levan (R05140, EC 2.4.1.10). Catalysed by levansucrase: PSEBR_a4994.
  beta-D-Glucoside => D-Glucose. beta-D-Glucoside + H2O <=> D-Glucose + ROH (R03527, EC 3.2.1.21). Catalysed by beta-glucosidase: Beta-glucosidase.

Name of this pathway: Starch and sucrose metabolism - Pseudomonas brassicacearum subsp. brassicacearum NFM421
KEGG pathway pba00500
Class: Metabolism > Carbohydrate metabolism
